Plant cellulose biosynthesis in Phoenix dactylifera

Class: Glycan metabolism. Proteins placed by automatic annotation (unreviewed entries).

Member: cellulose synthase (UDP-forming) (EC 2.4.1.12). Genes: LOC103703683 (A0A8B7BTA1), LOC103703779 (A0A8B7BTJ1), LOC103703901 (A0A8B7BTM2), LOC103704364 (A0A8B7BUV2), LOC103707441 (A0A8B7C285), LOC103707704 (A0A8B7C2U4), LOC103708767 (A0A8B7C5A4), LOC103708978 (A0A8B7C5P8), LOC103710446 (A0A8B7C985), LOC103711912 (A0A8B7CCS4), LOC103711978 (A0A8B7CCW9), LOC120104585 (A0A8B8ZK82), LOC120110598 (A0A8B9A5S1)
  [(1->4)-beta-D-glucosyl](n) + UDP-alpha-D-glucose = [(1->4)-beta-D-glucosyl](n+1) + UDP + H(+) [RHEA:19929]
